Fatty acid biosynthesis in Algoriphagus yeomjeoni

Class: Lipid metabolism. Proteins placed by automatic annotation (unreviewed entries).

Member: beta-ketoacyl-[acyl-carrier-protein] synthase III (EC 2.3.1.180). Genes: fabH (LV83_02884, A0A327P926), fabH (LV83_01797, A0A327PHC3)
  malonyl-[ACP] + acetyl-CoA + H(+) = 3-oxobutanoyl-[ACP] + CO2 + CoA [RHEA:12080]
Member: 3-oxoacyl-[acyl-carrier-protein] reductase (EC 1.1.1.100). Genes: LV83_03930 (A0A327NZ30)
  a (3R)-hydroxyacyl-[ACP] + NADP(+) = a 3-oxoacyl-[ACP] + NADPH + H(+) [RHEA:17397]
Member: beta-ketoacyl-[acyl-carrier-protein] synthase I (EC 2.3.1.41); beta-ketoacyl-[acyl-carrier-protein] synthase II (EC 2.3.1.179). Genes: LV83_02851 (A0A327P9W3), LV83_00948 (A0A327PRU5)
  a fatty acyl-[ACP] + malonyl-[ACP] + H(+) = a 3-oxoacyl-[ACP] + holo-[ACP] + CO2 [RHEA:22836]
  (9Z)-hexadecenoyl-[ACP] + malonyl-[ACP] + H(+) = 3-oxo-(11Z)-octadecenoyl-[ACP] + holo-[ACP] + CO2 [RHEA:55040]
Other members. Genes: acpP (LV83_02850, A0A327P8B8), LV83_01799 (A0A327PH56)
